Organism: Edwardsiella tarda FL6-60. Proteins placed by automatic annotation (unreviewed entries).

Sub-pathway: XMP from IMP
Step 1 of 1: IMP dehydrogenase (EC 1.1.1.205). Genes: guaB (ETAF_2526, A0A0H3DVH3)
  IMP + NAD(+) + H2O = XMP + NADH + H(+) [RHEA:11708]

Pathway: XMP biosynthesis via de novo pathway (purine metabolism) in Edwardsiella tarda FL6-60.
